Histidine metabolism in Pseudomonas jinjuensis JCM 21621
Subsystem of EMBL GEMs Pseudomonas jinjuensis JCM 21621, a genome-scale metabolic model of Pseudomonas jinjuensis JCM 21621. It holds 16 reactions and 18 genes.
The model file names no subsystems; reactions are grouped by the subsystem or pathway that their identifiers have in BiGG, VMH, KEGG or MetaCyc, so a group may be only a fragment of its pathway.

reaction | equation | compartment | EC | gene rule | PMID
Allantoate amidinohydrolase  reversible | Allantoate + H2O <-> (-)-Ureidoglycolate + Urea | cytosol | 3.5.3.4 | WP_084311807.1 | -
Phosphoribosylpyrophosphate synthetase | ATP + Alpha-D-Ribose 5-phosphate <-> AMP + H+ + 5-Phospho-alpha-D-ribose 1-diphosphate | cytosol | 2.7.6.1 | WP_084314617.1 | -
ATP phosphoribosyltransferase | ATP + 5-Phospho-alpha-D-ribose 1-diphosphate -> Diphosphate + 1-(5-Phosphoribosyl)-ATP | cytosol | 2.4.2.17 | WP_084315035.1 | -
Phosphoribosyl-ATP pyrophosphatase | H2O + 1-(5-Phosphoribosyl)-ATP -> H+ + Diphosphate + 1-(5-Phosphoribosyl)-AMP | cytosol | 3.6.1.31 | WP_084312901.1 | -
Phosphoribosyl-AMP cyclohydrolase | H2O + 1-(5-Phosphoribosyl)-AMP -> 1-(5-Phosphoribosyl)-5-[(5-phosphoribosylamino)methylideneamino]imidazole-4-carboxamide | cytosol | 3.5.4.19 | WP_084312899.1 | -
1-(5-phosphoribosyl)-5-[(5-phosphoribosylamino)methylideneamino)imidazole-4-carboxamide isomerase | 1-(5-Phosphoribosyl)-5-[(5-phosphoribosylamino)methylideneamino]imidazole-4-carboxamide <-> 5-[(5-phospho-1-deoxyribulos-1-ylamino)methylideneamino]-1-(5-phosphoribosyl)imidazole-4-carboxamide | cytosol | 5.3.1.16 | WP_084311741.1 | -
Imidazole-glycerol-3-phosphate synthase | L-Glutamine + 5-[(5-phospho-1-deoxyribulos-1-ylamino)methylideneamino]-1-(5-phosphoribosyl)imidazole-4-carboxamide -> 5-Amino-1-(5-Phospho-D-ribosyl)imidazole-4-carboxamide + D-erythro-1-(Imidazol-4-yl)glycerol 3-phosphate + L-Glutamate + H+ | cytosol | 4.1.3.- | WP_084311739.1 and WP_084311742.1 | -
Imidazoleglycerol-phosphate dehydratase | D-erythro-1-(Imidazol-4-yl)glycerol 3-phosphate -> H2O + 3-(Imidazol-4-yl)-2-oxopropyl phosphate | cytosol | 4.2.1.19 | WP_015479330.1 | -
Histidinol-phosphate transaminase | L-Glutamate + 3-(Imidazol-4-yl)-2-oxopropyl phosphate -> 2-Oxoglutarate + L-Histidinol phosphate | cytosol | 2.6.1.9 | WP_084315037.1 | -
Histidinol-phosphatase | H2O + L-Histidinol phosphate -> L-Histidinol + Phosphate | cytosol | 3.1.3.15 | WP_084314710.1 | -
Histidinol dehydrogenase | H2O + L-Histidinol + 2 NAD+ -> 3 H+ + L-Histidine + 2 NADH | cytosol | 1.1.1.23 | WP_084315036.1 | -
Histidase r | L-Histidine -> Ammonium + Urocanate | cytosol | 4.3.1.3 | WP_084314485.1 | -
Urocanase | H2O + Urocanate -> 4-Imidazolone-5-propanoate | cytosol | 4.2.1.49 | WP_084314487.1 | -
Imidazolonepropionase | H2O + 4-Imidazolone-5-propanoate -> H+ + N-Formimidoyl-L-glutamate | cytosol | 3.5.2.7 | WP_084310308.1 or WP_084314483.1 | -
FORGLUIH | 2 H+ + H2O + N-Formimidoyl-L-glutamate -> Ammonia + N-Formyl-L-glutamate | cytosol | 3.5.3.13 | WP_084314490.1 | -
N-Formyl-L-glutamate amidohydrolase | H2O + N-Formyl-L-glutamate -> Formate + L-Glutamate + 2 H+ | cytosol | 3.5.1.68 | WP_084314482.1 | -

Genes: WP_084311807.1, WP_084315035.1, WP_084314490.1, WP_084314485.1, WP_084315036.1, WP_084314710.1, WP_084315037.1, WP_084311739.1, WP_084311742.1, WP_015479330.1, WP_084310308.1, WP_084314483.1, WP_084314482.1, WP_084312899.1, WP_084312901.1, WP_084311741.1, WP_084314617.1, WP_084314487.1